Glutamate metabolism in Actinomadura oligospora ATCC 43269
Subsystem of EMBL GEMs Actinomadura oligospora ATCC 43269, a genome-scale metabolic model of Actinomadura oligospora ATCC 43269. It holds 5 reactions and 12 genes.
The model file names no subsystems; reactions are grouped by the subsystem or pathway that their identifiers have in BiGG, VMH, KEGG or MetaCyc, so a group may be only a fragment of its pathway.

1. Glutamine synthetase (GLNS), EC 6.3.1.2
   ATP + L-Glutamate + Ammonium -> ADP + L-Glutamine + H+ + Phosphate  (cytosol)
   Genes: WP_084338707.1 or WP_084339015.1 or (WP_026411742.1 and WP_026411746.1 and WP_026414574.1 and WP_026415959.1)

2. Glutaminase (GLUN), EC 6.3.5.5
   L-Glutamine + H2O -> L-Glutamate + Ammonium  (cytosol)
   Genes: WP_026413294.1 or WP_084338238.1

3. Glutamate Decarboxylase (GLUDC), EC 4.1.1.15
   L-Glutamate + H+ -> 4-Aminobutanoate + CO2  (cytosol)
   Genes: WP_084337597.1

4. Glutamate dehydrogenase  NAD (GLUDxi), EC 1.4.1.4
   L-Glutamate + H2O + Nicotinamide adenine dinucleotide -> 2-Oxoglutarate + H+ + Nicotinamide adenine dinucleotide - reduced + Ammonium  (cytosol)
   Genes: WP_026415732.1

5. Glutamate synthase (NADPH) (GLUSy), EC 1.4.1.13
   2-Oxoglutarate + L-Glutamine + H+ + Nicotinamide adenine dinucleotide phosphate - reduced -> 2 L-Glutamate + Nicotinamide adenine dinucleotide phosphate  (cytosol)
   Genes: WP_026411438.1 and WP_026411439.1